Membrane Lipid Metabolism in Belnapia moabensis DSM 16746
Subsystem of EMBL GEMs Belnapia moabensis DSM 16746, a genome-scale metabolic model of Belnapia moabensis DSM 16746. It holds 55 reactions and 37 genes.
The model file names no subsystems; reactions are grouped by the subsystem or pathway that their identifiers have in BiGG, VMH, KEGG or MetaCyc, so a group may be only a fragment of its pathway.

- Butanoyl-CoA + FAD <-> Crotonoyl-CoA + FADH2 in the cytosol. Acyl-CoA dehydrogenase (butanoyl-CoA) (EC 1.3.99.3), encoded by WP_043337661.1 or WP_043339591.1 or WP_043339702.1 or WP_043342130.1 or WP_052389440.1.
- (S)-3-Hydroxybutanoyl-CoA <-> Crotonoyl-CoA + H2O in the cytosol. 3-hydroxyacyl-CoA dehydratase (3-hydroxybutanoyl-CoA) (EC 4.2.1.55), encoded by WP_043335818.1 or WP_043336361.1 or WP_043337020.1 or WP_043337303.1 or WP_043337622.1 or WP_043339762.1 or WP_043340494.1 or WP_043341395.1 or WP_043342508.1 or WP_043343707.1 or WP_052389511.1.
- FAD + Hexanoyl-CoA (n-C6:0CoA) <-> FADH2 + Trans-Hex-2-enoyl-CoA in the cytosol. Acyl-CoA dehydrogenase (hexanoyl-CoA) (EC 1.3.99.3), encoded by WP_043337661.1 or WP_043339591.1 or WP_043339702.1 or WP_043342130.1 or WP_052389440.1.
- (S)-3-Hydroxyhexanoyl-CoA <-> H2O + Trans-Hex-2-enoyl-CoA in the cytosol. 3-hydroxyacyl-CoA dehydratase (3-hydroxyhexanoyl-CoA) (EC 4.2.1.74), encoded by WP_043335818.1 or WP_043336361.1 or WP_043337020.1 or WP_043337303.1 or WP_043337622.1 or WP_043339762.1 or WP_043340494.1 or WP_043341395.1 or WP_043343707.1 or WP_052389511.1.
- FAD + Octanoyl-CoA (n-C8:0CoA) <-> FADH2 + Trans-Oct-2-enoyl-CoA in the cytosol. Acyl-CoA dehydrogenase (octanoyl-CoA) (EC 1.3.99.3), encoded by WP_043337661.1 or WP_043339702.1 or WP_043342130.1 or WP_052389440.1.
- (S)-3-Hydroxyoctanoyl-CoA <-> H2O + Trans-Oct-2-enoyl-CoA in the cytosol. 3-hydroxyacyl-CoA dehydratase (3-hydroxyoctanoyl-CoA) (EC 4.2.1.74), encoded by WP_043335818.1 or WP_043336361.1 or WP_043337020.1 or WP_043337303.1 or WP_043337622.1 or WP_043339762.1 or WP_043340494.1 or WP_043341395.1 or WP_043343707.1 or WP_052389511.1.
- Dodecanoyl-CoA (n-C12:0CoA) + FAD -> Trans-Dodec-2-enoyl-CoA + FADH2 in the cytosol. Acyl-CoA dehydrogenase (dodecanoyl-CoA) (EC 1.3.99.3), encoded by WP_043337661.1 or WP_043339702.1 or WP_043342130.1 or WP_052389440.1.
- (S)-3-Hydroxydodecanoyl-CoA <-> Trans-Dodec-2-enoyl-CoA + H2O in the cytosol. 3-hydroxyacyl-CoA dehydratase (3-hydroxydodecanoyl-CoA) (EC 4.2.1.74), encoded by WP_043335818.1 or WP_043336361.1 or WP_043337020.1 or WP_043337303.1 or WP_043337622.1 or WP_043339762.1 or WP_043340494.1 or WP_043343707.1 or WP_052389511.1.
- FAD + Tetradecanoyl-CoA (n-C14:0CoA) <-> FADH2 + Trans-Tetradec-2-enoyl-CoA in the cytosol. Acyl-CoA dehydrogenase (tetradecanoyl-CoA) (EC 1.3.99.3), encoded by WP_043337661.1 or WP_043339702.1 or WP_043342130.1 or WP_052389440.1.
- Tetradecenoyl-CoA (n-C14:1CoA) <-> Trans-Tetradec-2-enoyl-CoA in the cytosol. 3-cis-2-trans-enoyl-CoA isomerase (EC 5.3.3.8), encoded by WP_043335818.1 or WP_043336361.1 or WP_043337303.1 or WP_043337622.1 or WP_043339762.1 or WP_043340494.1 or WP_043343707.1 or WP_052389511.1 or WP_052389882.1.
- (S)-3-Hydroxytetradecanoyl-CoA <-> H2O + Trans-Tetradec-2-enoyl-CoA in the cytosol. 3-hydroxyacyl-CoA dehydratase (3-hydroxytetradecanoyl-CoA) (EC 4.2.1.74), encoded by WP_043335818.1 or WP_043336361.1 or WP_043337020.1 or WP_043337303.1 or WP_043337622.1 or WP_043339762.1 or WP_043340494.1 or WP_043341395.1 or WP_043343707.1 or WP_052389511.1.
- FAD + Stearoyl-CoA (n-C18:0CoA) <-> FADH2 + Trans-Octadec-2-enoyl-CoA in the cytosol. Acyl-CoA dehydrogenase (octadecanoyl-CoA), encoded by WP_043337661.1 or WP_043339702.1 or WP_043342130.1 or WP_052389440.1.
- Octadecenoyl-CoA (n-C18:1CoA) <-> Trans-Octadec-2-enoyl-CoA in the cytosol. 3-cis-2-trans-enoyl-CoA isomerase (EC 5.3.3.8), encoded by WP_043335818.1 or WP_043336361.1 or WP_043337303.1 or WP_043337622.1 or WP_043339762.1 or WP_043340494.1 or WP_043343707.1 or WP_052389511.1 or WP_052389882.1.
- (S)-3-Hydroxyoctadecanoyl-CoA <-> H2O + Trans-Octadec-2-enoyl-CoA in the cytosol. 3-hydroxyacyl-CoA dehydratase (3-hydroxyoctadecanoyl-CoA) (EC 4.2.1.134), encoded by WP_043335818.1 or WP_043336361.1 or WP_043337303.1 or WP_043337622.1 or WP_043339762.1 or WP_043340494.1 or WP_043343707.1 or WP_052389511.1.
- Hexadecenoyl-CoA (n-C16:1CoA) <-> Trans-Hexadec-2-enoyl-CoA in the cytosol. 3-cis-2-trans-enoyl-CoA isomerase (EC 5.3.3.8), encoded by WP_043335818.1 or WP_043336361.1 or WP_043337303.1 or WP_043337622.1 or WP_043339762.1 or WP_043340494.1 or WP_043343707.1 or WP_052389511.1 or WP_052389882.1.
- FAD + Palmitoyl-CoA (n-C16:0CoA) <-> FADH2 + Trans-Hexadec-2-enoyl-CoA in the cytosol. Acyl-CoA dehydrogenase (hexadecanoyl-CoA) (EC 1.3.99.3), encoded by WP_043337661.1 or WP_043339702.1 or WP_043342130.1 or WP_052389440.1.
- (S)-3-Hydroxyhexadecanoyl-CoA <-> H2O + Trans-Hexadec-2-enoyl-CoA in the cytosol. 3-hydroxyacyl-CoA dehydratase (3-hydroxyhexadecanoyl-CoA) (EC 4.2.1.74), encoded by WP_043335818.1 or WP_043336361.1 or WP_043337020.1 or WP_043337303.1 or WP_043337622.1 or WP_043339762.1 or WP_043340494.1 or WP_043341395.1 or WP_043343707.1 or WP_052389511.1.
- 2 Acetyl-CoA <-> Acetoacetyl-CoA + CoA in the cytosol. Acetyl-CoA C-acetyltransferase (EC 2.3.1.9), encoded by WP_043335649.1 or WP_043337849.1 or WP_043338004.1.
- Acetoacetyl-CoA + H+ + NADH <-> (S)-3-Hydroxybutanoyl-CoA + NAD+ in the cytosol. 3-hydroxyacyl-CoA dehydrogenase (acetoacetyl-CoA) (EC 1.1.1.35), encoded by WP_043337060.1 or WP_043339762.1 or WP_043344275.1.
- (S)-3-Hydroxybutanoyl-CoA + NAD+ -> Acetoacetyl-CoA + H+ + NADH in the cytosol. 3-hydroxyacyl-CoA dehydrogenase (acetoacetyl-CoA) (EC 1.1.1.35), encoded by WP_043336769.1 or WP_043339762.1 or WP_043342508.1 or WP_052389511.1 or WP_052389882.1.
- Acetyl-CoA + Butanoyl-CoA <-> 3-Oxohexanoyl-CoA + CoA in the cytosol. Acetyl-CoA C-acyltransferase (butanoyl-CoA) (r) (EC 2.3.1.9), encoded by WP_043338004.1.
- 3-Oxohexanoyl-CoA + H+ + NADH <-> (S)-3-Hydroxyhexanoyl-CoA + NAD+ in the cytosol. 3-hydroxyacyl-CoA dehydrogenase (3-oxohexanoyl-CoA) (EC 1.1.1.35), encoded by WP_043337060.1 or WP_043339762.1 or WP_043344275.1.
- (S)-3-Hydroxyhexanoyl-CoA + NAD+ -> 3-Oxohexanoyl-CoA + H+ + NADH in the cytosol. 3-hydroxyacyl-CoA dehydrogenase (3-oxohexanoyl-CoA) (EC 1.1.1.35), encoded by WP_043336769.1 or WP_043339762.1 or WP_052389511.1 or WP_052389882.1.
- Acetyl-CoA + Hexanoyl-CoA (n-C6:0CoA) <-> 3-Oxooctanoyl-CoA + CoA in the cytosol. Acetyl-CoA C-acyltransferase (hexanoyl-CoA) (r) (EC 2.3.1.9), encoded by WP_043338004.1.
- 3-Oxooctanoyl-CoA + H+ + NADH <-> (S)-3-Hydroxyoctanoyl-CoA + NAD+ in the cytosol. 3-hydroxyacyl-CoA dehydrogenase (3-oxooctanoyl-CoA) (EC 1.1.1.35), encoded by WP_043337060.1 or WP_043339762.1 or WP_043344275.1.
- (S)-3-Hydroxyoctanoyl-CoA + NAD+ -> 3-Oxooctanoyl-CoA + H+ + NADH in the cytosol. 3-hydroxyacyl-CoA dehydrogenase (3-oxooctanoyl-CoA) (EC 1.1.1.35), encoded by WP_043336769.1 or WP_043339762.1 or WP_052389511.1 or WP_052389882.1.
- Acetyl-CoA + Octanoyl-CoA (n-C8:0CoA) <-> 3-Oxodecanoyl-CoA + CoA in the cytosol. Acetyl-CoA C-acyltransferase (octanoyl-CoA) (r) (EC 2.3.1.9), encoded by WP_043338004.1.
- 3-Oxodecanoyl-CoA + H+ + NADH <-> (S)-3-Hydroxydecanoyl-CoA + NAD+ in the cytosol. 3-hydroxyacyl-CoA dehydrogenase (3-oxodecanoyl-CoA) (EC 1.1.1.35), encoded by WP_043337060.1 or WP_043339762.1 or WP_043344275.1.
- (S)-3-Hydroxydecanoyl-CoA <-> Trans-Dec-2-enoyl-CoA + H2O in the cytosol. 3-hydroxyacyl-CoA dehydratase (3-hydroxydecanoyl-CoA) (EC 4.2.1.74), encoded by WP_043335818.1 or WP_043336361.1 or WP_043337020.1 or WP_043337303.1 or WP_043337622.1 or WP_043339762.1 or WP_043340494.1 or WP_043341395.1 or WP_043343707.1 or WP_052389511.1.
- Decanoyl-CoA (n-C10:0CoA) + FAD <-> Trans-Dec-2-enoyl-CoA + FADH2 in the cytosol. Acyl-CoA dehydrogenase (decanoyl-CoA) (EC 1.3.99.3), encoded by WP_043337661.1 or WP_043339702.1 or WP_043342130.1 or WP_052389440.1.
- (S)-3-Hydroxydecanoyl-CoA + NAD+ -> 3-Oxodecanoyl-CoA + H+ + NADH in the cytosol. 3-hydroxyacyl-CoA dehydrogenase (3-oxodecanoyl-CoA) (EC 1.1.1.35), encoded by WP_043336769.1 or WP_043339762.1 or WP_052389511.1 or WP_052389882.1.
- 3-Oxododecanoyl-CoA + CoA -> Acetyl-CoA + Decanoyl-CoA (n-C10:0CoA) in the cytosol. Acetyl-CoA C-acyltransferase (decanoyl-CoA) (r) (EC 2.3.1.9), encoded by WP_043338004.1.
- Acetyl-CoA + Dodecanoyl-CoA (n-C12:0CoA) <-> 3-Oxotetradecanoyl-CoA + CoA in the cytosol. Acetyl-CoA C-acyltransferase (dodecanoyl-CoA) (r) (EC 2.3.1.9), encoded by WP_043338004.1.
- 3-Oxotetradecanoyl-CoA + H+ + NADH <-> (S)-3-Hydroxytetradecanoyl-CoA + NAD+ in the cytosol. 3-hydroxyacyl-CoA dehydrogenase (3-oxotetradecanoyl-CoA) (EC 1.1.1.35), encoded by WP_043337060.1 or WP_043339762.1 or WP_043344275.1.
- (S)-3-Hydroxytetradecanoyl-CoA + NAD+ -> 3-Oxotetradecanoyl-CoA + H+ + NADH in the cytosol. 3-hydroxyacyl-CoA dehydrogenase (3-oxotetradecanoyl-CoA) (EC 1.1.1.35), encoded by WP_043336769.1 or WP_043339762.1 or WP_052389511.1 or WP_052389882.1.
- Acetyl-CoA + Tetradecanoyl-CoA (n-C14:0CoA) <-> 3-Oxohexadecanoyl-CoA + CoA in the cytosol. Acetyl-CoA C-acyltransferase (tetradecanoyl-CoA) (r) (EC 2.3.1.9), encoded by WP_043338004.1.
- 3-Oxohexadecanoyl-CoA + H+ + NADH <-> (S)-3-Hydroxyhexadecanoyl-CoA + NAD+ in the cytosol. 3-hydroxyacyl-CoA dehydrogenase (3-oxohexadecanoyl-CoA) (EC 1.1.1.35), encoded by WP_043337060.1 or WP_043339762.1 or WP_043344275.1.
- (S)-3-Hydroxyhexadecanoyl-CoA + NAD+ -> 3-Oxohexadecanoyl-CoA + H+ + NADH in the cytosol. 3-hydroxyacyl-CoA dehydrogenase (3-oxohexadecanoyl-CoA) (EC 1.1.1.35), encoded by WP_043336769.1 or WP_043339762.1 or WP_052389511.1 or WP_052389882.1.
- 3-Oxooctadecanoyl-CoA + CoA <-> Acetyl-CoA + Palmitoyl-CoA (n-C16:0CoA) in the cytosol. Acetyl-CoA acyltransferase (hexadecanoyl-CoA), (r), encoded by WP_043338004.1.
- Acetyl-CoA + ATP + Bicarbonate -> ADP + H+ + Malonyl-CoA + Phosphate in the cytosol. Acetyl-CoA carboxylase (EC 6.4.1.2), encoded by WP_043337090.1 and WP_043338635.1 and WP_043338637.1 and WP_043339626.1.
- Acyl carrier protein + Malonyl-CoA <-> CoA + Malonyl-[acyl-carrier protein] in the cytosol. Malonyl-CoA-ACP transacylase (EC 2.3.1.86), encoded by WP_043338041.1 or (WP_043338033.1 and WP_043338041.1).
- Acetoacetyl-ACP + 14 H+ + 4 Malonyl-[acyl-carrier protein] + 10 NADPH -> 4 Acyl carrier protein + 4 CO2 + Dodecanoyl-ACP (n-C12:0ACP) + 5 H2O + 10 NADP+ in the cytosol. Fatty acid biosynthesis (n-C12:0), encoded by WP_043337916.1 and WP_043338031.1 and WP_043338038.1 and WP_043338130.1.
- Acyl carrier protein + Acetyl-CoA <-> Acetyl-ACP + CoA in the cytosol. Acetyl-CoA ACP transacylase (EC 2.3.1.86), encoded by WP_043338031.1 or WP_043341469.1 or (WP_043338033.1 and WP_043341469.1).
- Acetyl-ACP + H+ + Malonyl-[acyl-carrier protein] -> Acyl carrier protein + Acetoacetyl-ACP + CO2 in the cytosol. Beta-ketoacyl-ACP synthase (EC 2.3.1.86), encoded by WP_043338031.1 or WP_043338134.1 or WP_043341275.1 or WP_043341469.1.
- Acetoacetyl-ACP + 17 H+ + 5 Malonyl-[acyl-carrier protein] + 12 NADPH -> 5 Acyl carrier protein + 5 CO2 + 6 H2O + Myristoyl-ACP (n-C14:0ACP) + 12 NADP+ in the cytosol. Fatty acid biosynthesis (n-C14:0), encoded by WP_043337916.1 and WP_043338031.1 and WP_043338038.1 and WP_043338130.1.
- Acetoacetyl-ACP + 20 H+ + 6 Malonyl-[acyl-carrier protein] + 14 NADPH -> 6 Acyl carrier protein + 6 CO2 + 7 H2O + 14 NADP+ + Palmitoyl-ACP (n-C16:0ACP) in the cytosol. Fatty acid biosynthesis (n-C16:0), encoded by WP_043337916.1 and WP_043338031.1 and WP_043338038.1 and WP_043338130.1.
- Dodecanoyl-ACP (n-C12:0ACP) + 2 H+ + Malonyl-[acyl-carrier protein] + NADPH -> (R)-3-Hydroxytetradecanoyl-[acyl-carrier protein] + Acyl carrier protein + CO2 + NADP+ in the cytosol. 3-hydroxy-myristoyl-ACP synthesis, encoded by WP_043338031.1 and WP_043338038.1.
- Acetyl-CoA + H+ + Malonyl-[acyl-carrier protein] -> Acetoacetyl-ACP + CO2 + CoA in the cytosol. Beta-ketoacyl-ACP synthase (2) (EC 2.3.1.180), encoded by WP_043338031.1 or WP_043341469.1.
- H+ + Malonyl-[acyl-carrier protein] -> Acetyl-ACP + CO2 in the cytosol. Malonyl-ACP decarboxylase (EC 4.1.1.87), encoded by WP_043338031.1 or WP_043341469.1.
- H2O + 0.02 CDPdiacylglycerol (E coli) -> CMP + 2 H+ + 0.02 Phosphatidate (E.coli) in the cytosol. CDP-Diacylglycerol pyrophostatase (Ecoli), no gene assigned.
- CTP + H+ + 0.02 Phosphatidate (E.coli) <-> Diphosphate + 0.02 CDPdiacylglycerol (E coli) in the cytosol. CDP-Diacylglycerol synthetase (Ecoli), encoded by WP_084112251.1.
- 3-Oxododecanoyl-CoA + H+ + NADH <-> (S)-3-Hydroxydodecanoyl-CoA + NAD+ in the cytosol. 3-hydroxyacyl-CoA dehydrogenase (3-oxododecanoyl-CoA) (EC 1.1.1.35), encoded by WP_043337060.1 or WP_043339762.1 or WP_043344275.1.
- (S)-3-Hydroxydodecanoyl-CoA + NAD+ -> 3-Oxododecanoyl-CoA + H+ + NADH in the cytosol. 3-hydroxyacyl-CoA dehydrogenase (3-oxododecanoyl-CoA) (EC 1.1.1.35), encoded by WP_043336769.1 or WP_043339762.1 or WP_052389511.1 or WP_052389882.1.
- 3-Oxooctadecanoyl-CoA + H+ + NADH <-> (S)-3-Hydroxyoctadecanoyl-CoA + NAD+ in the cytosol. 3-hydroxyacyl-CoA dehydrogenase (3-oxooctadecanoyl-CoA), peroxisomal (EC 1.1.1.35), encoded by WP_043337060.1 or WP_043339762.1 or WP_043344275.1.
- (S)-3-Hydroxyoctadecanoyl-CoA + NAD+ -> 3-Oxooctadecanoyl-CoA + H+ + NADH in the cytosol. 3-hydroxyacyl-CoA dehydrogenase (3-oxooctadecanoyl-CoA) (EC 1.1.1.35), encoded by WP_043339762.1 or WP_052389511.1 or WP_052389882.1.

Genes: WP_043335649.1, WP_043337849.1, WP_043338004.1, WP_043337090.1, WP_043338635.1, WP_043338637.1, WP_043339626.1, WP_043337661.1, WP_043339591.1, WP_043339702.1, WP_043342130.1, WP_052389440.1, WP_043338031.1, WP_043341469.1, WP_043338033.1, WP_043337916.1, WP_043338038.1, WP_043338130.1, WP_043335818.1, WP_043336361.1, WP_043337303.1, WP_043337622.1, WP_043339762.1, WP_043340494.1, WP_043343707.1, WP_052389511.1, WP_052389882.1, WP_084112251.1, WP_043337020.1, WP_043341395.1, WP_043342508.1, WP_043337060.1, WP_043344275.1, WP_043336769.1, WP_043338134.1, WP_043341275.1, WP_043338041.1